# Bacterial chemotaxis - Thiomonas intermedia
KEGG pathway tin02030
Organism: Thiomonas intermedia (Prokaryotes > Bacteria > Betaproteobacteria > Thiomonas)
Projected from a reference pathway through KEGG orthologs, so not all of it need apply to this organism.
Class: Cellular Processes > Cell motility

## Interactions and regulation (reference wiring, genes placed by orthology)
* Tint_1176 [cheA]/Tint_1233 [cheA] activates Tint_1178 [cheY]/Tint_1235 [cheY], Tint_1225 [cheB] and Tint_1171 [cheV] by phosphorylation.
* Tint_1225 [cheB] activates and inhibits Tint_1170 [mcp] group (Tint_1170 [mcp], Tint_1172 [mcp], Tint_1224 [mcp], Tint_1229 [mcp], Tint_1231 [mcp], Tint_1232 [mcp], Tint_1236 [mcp]) and Tint_0995 [aer] by demethylation.
* Tint_0995 [aer] activates the complex of Tint_1230 [cheW] + Tint_1176 [cheA]/Tint_1233 [cheA].
* Tint_1170 [mcp] group activates the complex of Tint_1230 [cheW] + Tint_1176 [cheA]/Tint_1233 [cheA].
* Tint_1178 [cheY]/Tint_1235 [cheY] acts indirectly on the complex of Tint_1223 [fliN] + Tint_1222 [fliM] + Tint_1216 [fliG].
* The complex of Tint_1223 [fliN] + Tint_1222 [fliM] + Tint_1216 [fliG] acts indirectly on the complex of Tint_1161 [motA] + Tint_1210 [motB].
* Tint_1226 [cheD] activates Tint_1170 [mcp] group and Tint_0995 [aer].
* Tint_1227 [cheR] activates and inhibits Tint_1170 [mcp] group and Tint_0995 [aer] by methylation.
* Tint_1177 [cheZ] inhibits Tint_1178 [cheY]/Tint_1235 [cheY] by dephosphorylation.
* Tint_1223 [fliN] inhibits Tint_1178 [cheY]/Tint_1235 [cheY] by dephosphorylation.

## Genes
* Tint_1170: methyl-accepting chemotaxis sensory transducer [K03406]
* Tint_1172: methyl-accepting chemotaxis sensory transducer [K03406]
* Tint_1224: methyl-accepting chemotaxis sensory transducer [K03406]
* Tint_1229: methyl-accepting chemotaxis sensory transducer [K03406]
* Tint_1231: methyl-accepting chemotaxis sensory transducer with Cache sensor [K03406]
* Tint_1232: methyl-accepting chemotaxis sensory transducer [K03406]
* Tint_1236: methyl-accepting chemotaxis sensory transducer [K03406]
* Tint_0995: methyl-accepting chemotaxis sensory transducer with Pas/Pac sensor [K03776]
* Tint_1176: CheA signal transduction histidine kinase [K03407; EC 2.7.13.3]
* Tint_1233: CheA signal transduction histidine kinase [K03407; EC 2.7.13.3]
* Tint_1230: CheW protein [K03408]
* Tint_1178: response regulator receiver protein [K03413]
* Tint_1235: response regulator receiver protein [K03413]
* Tint_1177: putative chemotaxis phosphatase, CheZ [K03414]
* Tint_1225: response regulator receiver modulated CheB methylesterase [K03412; EC 3.1.1.61, 3.5.1.44]
* Tint_1171: response regulator receiver modulated CheW protein [K03415]
* Tint_1226: CheD [K03411; EC 3.5.1.44]
* Tint_1227: MCP methyltransferase, CheR-type [K00575; EC 2.1.1.80]
* Tint_1216: flagellar motor switch protein FliG [K02410]
* Tint_1222: flagellar motor switch protein FliM [K02416]
* Tint_1223: flagellar motor switch protein FliN [K02417]
* Tint_1161: MotA/TolQ/ExbB proton channel [K02556]
* Tint_1210: OmpA/MotB domain protein [K02557]
